L-valine biosynthesis in Sporisorium scitamineum

Class: Amino-acid biosynthesis. Proteins placed by automatic annotation (unreviewed entries).

Sub-pathway: L-valine from pyruvate
Step 1 of 4: acetolactate synthase (EC 2.2.1.6). Genes: SSCI38200.1 (A0A0F7RZW4)
  2 pyruvate + H(+) = (2S)-2-acetolactate + CO2 [RHEA:25249]
Step 3 of 4: dihydroxy-acid dehydratase (EC 4.2.1.9). Genes: SSCI16800.1 (A0A0F7S7B2)
  (2R,3R)-2,3-dihydroxy-3-methylpentanoate = (S)-3-methyl-2-oxopentanoate + H2O [RHEA:27694]
  (2R)-2,3-dihydroxy-3-methylbutanoate = 3-methyl-2-oxobutanoate + H2O [RHEA:24809]

Not placed at a step:
Other members. Genes: SSCI40230.1 (A0A0F7S612), SSCI65710.1 (A0A0F7S7V1)
